# Predicted complex GPR137B-ICA1-IGHMBP2-NELFA and others
Organism: Homo sapiens
Complex Portal accession: CPX-12026

Components:
GPR137B (Integral membrane protein GPR137B, UniProt O60478)
NELFE (Negative elongation factor E, UniProt P18615)
IGHMBP2 (DNA-binding protein SMUBP-2, UniProt P38935)
ICA1 (Islet cell autoantigen 1, UniProt Q05084)
XYLT1 (Xylosyltransferase 1, UniProt Q86Y38)
NELFCD (Negative elongation factor C/D, UniProt Q8IXH7)
NELFB (Negative elongation factor B, UniProt Q8WX92)
TMEM141 (Transmembrane protein 141, UniProt Q96I45)
NELFA (Negative elongation factor A, UniProt Q9H3P2)

hu.MAP: huMAP3_09446.1
Evidence: machine learning method evidence used in automatic assertion (ECO:0008004)